MapMan bin: Cell wall organisation > hemicellulose > xyloglucan > modification and degradation
Species: Aegilops tauschii
Database: MapMan bin assignment (PLAZA 5.0)
Identifier: 21.2.1.2
Parent bin: Cell wall organisation > hemicellulose > xyloglucan
Child terms with annotated genes: Cell wall organisation > hemicellulose > xyloglucan > modification and degradation > xyloglucan O-acetyltransferase (AXY9) (1); Cell wall organisation > hemicellulose > xyloglucan > modification and degradation > xyloglucan O-acetyltransferase (AXY4) (2); Cell wall organisation > hemicellulose > xyloglucan > modification and degradation > 1,2-alpha-fucosidase (3); Cell wall organisation > hemicellulose > xyloglucan > modification and degradation > 1,6-alpha-xylosidase (1); Cell wall organisation > hemicellulose > xyloglucan > modification and degradation > xyloglucan endotransglucosylase/hydrolase (1); Cell wall organisation > hemicellulose > xyloglucan > modification and degradation > alpha-L-fucosidase (FXG) (1)

Cell wall organisation > hemicellulose > xyloglucan > modification and degradation > xyloglucan O-acetyltransferase (AXY9) (1):
AET1Gv20517300

Cell wall organisation > hemicellulose > xyloglucan > modification and degradation > xyloglucan O-acetyltransferase (AXY4) (2):
AET5Gv20484300, AET7Gv20491200

Cell wall organisation > hemicellulose > xyloglucan > modification and degradation > 1,2-alpha-fucosidase (3):
AET4Gv20816400, AET7Gv20953000, AET4Gv20631000

Cell wall organisation > hemicellulose > xyloglucan > modification and degradation > 1,6-alpha-xylosidase (1):
- AET3Gv20075100

Cell wall organisation > hemicellulose > xyloglucan > modification and degradation > xyloglucan endotransglucosylase/hydrolase (1):
AET4Gv20863600

Cell wall organisation > hemicellulose > xyloglucan > modification and degradation > alpha-L-fucosidase (FXG) (1):
AET2Gv20390300
